Organism: Brassica rapa
Source: MapMan bin assignment (PLAZA 5.0)

Genes assigned to this bin (2):
- BraA08t35637Z
- BraA10t42459Z

MapMan bin: Carbohydrate metabolism > starch metabolism > biosynthesis > ISA1-ISA2 isoamylase-type starch debranching complex > component ISA2
Identifier: 3.2.2.6.2
Parent bin: Carbohydrate metabolism > starch metabolism > biosynthesis > ISA1-ISA2 isoamylase-type starch debranching complex
